A KEGG organism pathway
Organism: Glutamicibacter ectropisis (Prokaryotes > Bacteria > Actinomycetota > Glutamicibacter)
Derived from the reference map by orthology, which does not show that the pathway is active here.
Only part of this genome's gene assignments is listed here.

Reaction sequence 1 (genes listed for only part of it)
1) L-Aspartate => 4-Phospho-L-aspartate. ATP + L-Aspartate <=> ADP + 4-Phospho-L-aspartate (R00480, EC 2.7.2.4). Catalysed by aspartate kinase: QMQ05_01865.
2) 4-Phospho-L-aspartate => L-Aspartate 4-semialdehyde. L-Aspartate 4-semialdehyde + Orthophosphate + NADP+ <=> 4-Phospho-L-aspartate + NADPH + H+ (R02291, EC 1.2.1.11). Catalysed by aspartate-semialdehyde dehydrogenase: asd (QMQ05_11815).
3) L-Aspartate 4-semialdehyde => (2S,4S)-4-Hydroxy-2,3,4,5-tetrahydrodipicolinate. Reaction R10147.
4) (2S,4S)-4-Hydroxy-2,3,4,5-tetrahydrodipicolinate => 2,3,4,5-Tetrahydrodipicolinate. 2,3,4,5-Tetrahydrodipicolinate + NAD+ + H2O <=> (2S,4S)-4-Hydroxy-2,3,4,5-tetrahydrodipicolinate + NADH + H+ (R04198, EC 1.17.1.8). Catalysed by 4-hydroxy-tetrahydrodipicolinate reductase: dapB (QMQ05_04975). Alternatively: 2,3,4,5-Tetrahydrodipicolinate + NADP+ + H2O <=> (2S,4S)-4-Hydroxy-2,3,4,5-tetrahydrodipicolinate + NADPH + H+ (R04199, EC 1.17.1.8). Catalysed by 4-hydroxy-tetrahydrodipicolinate reductase: dapB.
5) 2,3,4,5-Tetrahydrodipicolinate => N-Succinyl-2-L-amino-6-oxoheptanedioate. Succinyl-CoA + 2,3,4,5-Tetrahydrodipicolinate + H2O <=> CoA + N-Succinyl-2-L-amino-6-oxoheptanedioate (R04365, EC 2.3.1.117). Catalysed by 2,3,4,5-tetrahydropyridine-2,6-dicarboxylate N-succinyltransferase: dapD (QMQ05_10725).
6) N-Succinyl-2-L-amino-6-oxoheptanedioate <=> N-Succinyl-LL-2,6-diaminoheptanedioate. Reaction R04475.
7) N-Succinyl-LL-2,6-diaminoheptanedioate => LL-2,6-Diaminoheptanedioate. N-Succinyl-LL-2,6-diaminoheptanedioate + H2O <=> Succinate + LL-2,6-Diaminoheptanedioate (R02734, EC 3.5.1.18). Catalysed by succinyl-diaminopimelate desuccinylase: dapE (QMQ05_10720).
8) LL-2,6-Diaminoheptanedioate <=> meso-2,6-Diaminoheptanedioate (R02735, EC 5.1.1.7). Catalysed by diaminopimelate epimerase: dapF (QMQ05_05090).
9) meso-2,6-Diaminoheptanedioate => L-Lysine. meso-2,6-Diaminoheptanedioate <=> L-Lysine + CO2 (R00451, EC 4.1.1.20). Catalysed by diaminopimelate decarboxylase: lysA (QMQ05_06070).

Further reactions
* meso-2,6-Diaminoheptanedioate => UDP-N-acetylmuramoyl-L-alanyl-gamma-D-glutamyl-meso-2,6-diaminopimelate. ATP + UDP-N-acetylmuramoyl-L-alanyl-D-glutamate + meso-2,6-Diaminoheptanedioate <=> ADP + Orthophosphate + UDP-N-acetylmuramoyl-L-alanyl-gamma-D-glutamyl-meso-2,6-diaminopimelate (R02788, EC 6.3.2.13). Catalysed by UDP-N-acetylmuramoyl-L-alanyl-D-glutamate--2,6-diaminopimelate ligase: QMQ05_10185.
* UDP-N-acetylmuramoyl-L-alanyl-gamma-D-glutamyl-meso-2,6-diaminopimelate => UDP-N-acetylmuramoyl-L-alanyl-D-glutamyl-6-carboxy-L-lysyl-D-alanyl-D-alanine. ATP + UDP-N-acetylmuramoyl-L-alanyl-gamma-D-glutamyl-meso-2,6-diaminopimelate + D-Alanyl-D-alanine <=> ADP + Orthophosphate + UDP-N-acetylmuramoyl-L-alanyl-D-glutamyl-6-carboxy-L-lysyl-D-alanyl-D-alanine (R04617, EC 6.3.2.10). Catalysed by UDP-N-acetylmuramoyl-tripeptide--D-alanyl-D-alanine ligase: murF (QMQ05_10180).

The pathway described above: Lysine biosynthesis - Glutamicibacter ectropisis
KEGG pathway gey00300
Class: Metabolism > Amino acid metabolism

Modules complete in this genome
* Lysine biosynthesis, succinyl-DAP pathway, aspartate => lysine (M00016)
